Unassigned in Prevotella multisaccharivorax DSM 17128
Subsystem of AGORA2 Prevotella multisaccharivorax DSM 17128, a genome-scale metabolic model of Prevotella multisaccharivorax DSM 17128, version 2.01. It holds 4 reactions and 3 genes.
Reactions are grouped by the subsystem they have in other AGORA2 strains.

1. Oxaloacetate Decarboxylase (OAADC), EC 1.1.1.38, 1.1.1.40, 4.1.1.-, 4.1.1.3
   H+ + Oxaloacetate → CO2 + Pyruvate  (cytoplasm)
   Genes: PREMU_RS08350

2. ATP:(R)-Glycerate 3-Phosphotransferase Ec:2.7.1.31 (r0339)
   ATP + D-glycerate → 3-Phospho-D-glycerate + ADP + H+  (cytoplasm)
   Genes: PREMU_RS07420

3. Isocitrate:NADP+ Oxidoreductase (Decarboxylating) Ec:1.1.1.42 (r0422)
   Isocitrate + NADP+ ⇌ oxalatosuccinate(3-) + H+ + NADPH  (cytoplasm)
   Genes: PREMU_RS06785

4. Oxalosuccinate:NADP+ Oxidoreductase (Decarboxylating) Ec:1.1.1.42 (r0082)
   oxalatosuccinate(3-) + H+ → 2-Oxoglutarate + CO2  (cytoplasm)
   Genes: PREMU_RS06785

Genes: PREMU_RS08350, PREMU_RS06785, PREMU_RS07420